RALGAPB: predicted functional interactions
Reactome functional interaction network. Organism: Homo sapiens.

- RALGAPB has a predicted functional interaction (classifier score) with NKIRAS2 (0.88), RALGAPA1 (0.91).